DUMP biosynthesis in Edhazardia aedis USNM 41457

Class: Pyrimidine metabolism. Proteins placed by automatic annotation (unreviewed entries).

Sub-pathway: dUMP from dCTP (dUTP route)
Step 2 of 2: dUTP diphosphatase (EC 3.6.1.23). Genes: EDEG_00213 (J9D6Z7), EDEG_01989 (J9D7F7)
  dUTP + H2O = dUMP + diphosphate + H(+) [RHEA:10248]
